A KEGG organism pathway
Organism: Dickeya lacustris (Prokaryotes > Bacteria > Enterobacteria > Dickeya)
The steps and any description are KEGG's general ones. This genome's genes are matched to them by orthology.

Reaction sequence 1:
Step 1: Acetyl-CoA + Oxaloacetate <=> Citrate. Citrate + CoA <=> Acetyl-CoA + H2O + Oxaloacetate (R00351, EC 2.3.3.1). Catalysed by citrate synthase: O1Q98_17990.
Step 2: Citrate <=> cis-Aconitate. Citrate <=> cis-Aconitate + H2O (R01325, EC 4.2.1.3). Catalysed by aconitate hydratase 2 / 2-methylisocitrate dehydratase: acnB (O1Q98_14780), O1Q98_19185.
Step 3: cis-Aconitate <=> Isocitrate. Isocitrate <=> cis-Aconitate + H2O (R01900, EC 4.2.1.3). Catalysed by aconitate hydratase 2 / 2-methylisocitrate dehydratase: acnB, O1Q98_19185.
Step 4: Isocitrate => Glyoxylate. Isocitrate <=> Succinate + Glyoxylate (R00479, EC 4.1.3.1). Catalysed by isocitrate/methylisocitrate lyase: aceA (O1Q98_13850).
Step 5: Acetyl-CoA + Glyoxylate <=> (S)-Malate. (S)-Malate + CoA <=> Acetyl-CoA + H2O + Glyoxylate (R00472, EC 2.3.3.9). Catalysed by malate synthase: aceB (O1Q98_13845).
Step 6: (S)-Malate <=> Oxaloacetate. (S)-Malate + NAD+ <=> Oxaloacetate + NADH + H+ (R00342, EC 1.1.1.37). Catalysed by malate dehydrogenase: mdh (O1Q98_08550).

Further reactions:
* 2-Phosphoglycolate => Glycolate. 2-Phosphoglycolate + H2O <=> Glycolate + Orthophosphate (R01334, EC 3.1.3.18). Catalysed by phosphoglycolate phosphatase: O1Q98_13320.
* Hydrogen peroxide => Oxygen. 2 Hydrogen peroxide <=> Oxygen + 2 H2O (R00009, EC 1.11.1.6). Catalysed by catalase: katB (O1Q98_07245).
* Glycine => L-Serine. 5,10-Methylenetetrahydrofolate + Glycine + H2O <=> Tetrahydrofolate + L-Serine (R00945, EC 2.1.2.1). Catalysed by glycine hydroxymethyltransferase: O1Q98_06575.
* Hydroxypyruvate => D-Glycerate. D-Glycerate + NAD+ <=> Hydroxypyruvate + NADH + H+ (R01388, EC 1.1.1.81). Catalysed by glyoxylate/hydroxypyruvate/2-ketogluconate reductase: ghrB (O1Q98_12150).
* Hydroxypyruvate => D-Glycerate. D-Glycerate + NADP+ <=> Hydroxypyruvate + NADPH + H+ (R01392, EC 1.1.1.79, 1.1.1.81). Catalysed by glyoxylate/hydroxypyruvate/2-ketogluconate reductase: ghrB.
* Glycine => Ammonia. Glycine + Tetrahydrofolate + NAD+ <=> 5,10-Methylenetetrahydrofolate + Ammonia + CO2 + NADH + H+ (R01221, EC 1.4.1.27). Catalysed by glycine cleavage system P protein (glycine dehydrogenase): gcvP (O1Q98_08265); dihydrolipoyl dehydrogenase: lpdA (O1Q98_14765); glycine cleavage system T protein (aminomethyltransferase): gcvT (O1Q98_08275); glycine cleavage system H protein: gcvH (O1Q98_08270).
* Formate <=> CO2. Formate + NAD+ <=> H+ + CO2 + NADH (R00519, EC 1.17.1.9). Catalysed by formate dehydrogenase major subunit: fdnG (O1Q98_05875); formate dehydrogenase iron-sulfur subunit: fdxH (O1Q98_05880); formate dehydrogenase subunit gamma: fdoI (O1Q98_05885).
* Glycolate <=> Glyoxylate. Glycolate + NADP+ <=> Glyoxylate + NADPH + H+ (R00465, EC 1.1.1.79). Catalysed by glyoxylate/hydroxypyruvate/2-ketogluconate reductase: ghrB.
* L-Glutamate => L-Glutamine. ATP + L-Glutamate + Ammonia <=> ADP + Orthophosphate + L-Glutamine (R00253, EC 6.3.1.2). Catalysed by glutamine synthetase: glnA (O1Q98_11460).
* D-Glycerate <=> 2-Hydroxy-3-oxopropanoate. D-Glycerate + NAD+ <=> 2-Hydroxy-3-oxopropanoate + NADH + H+ (R01745, EC 1.1.1.60). Catalysed by 2-hydroxy-3-oxopropionate reductase: garR (O1Q98_15565).
* D-Glycerate <=> 2-Hydroxy-3-oxopropanoate. D-Glycerate + NADP+ <=> 2-Hydroxy-3-oxopropanoate + NADPH + H+ (R01747, EC 1.1.1.60). Catalysed by 2-hydroxy-3-oxopropionate reductase: garR.
* D-Glycerate => 2-Phospho-D-glycerate. D-Glycerate + ATP <=> 2-Phospho-D-glycerate + ADP (R08572, EC 2.7.1.165). Catalysed by glycerate 2-kinase: O1Q98_15570.
* Acetate => Acetyl-CoA. ATP + Acetate + CoA <=> AMP + Diphosphate + Acetyl-CoA (R00235, EC 6.2.1.1). Catalysed by acetyl-CoA synthetase: acs (O1Q98_08080).
* (R,R)-Tartaric acid <=> Oxaloacetate. (R,R)-Tartaric acid <=> Oxaloacetate + H2O (R00339, EC 4.2.1.32). Catalysed by L(+)-tartrate dehydratase alpha subunit: ttdA (O1Q98_11050); L(+)-tartrate dehydratase beta subunit: ttdB (O1Q98_11055).
* 4-Hydroxy-2-oxoglutarate <=> Pyruvate + Glyoxylate (R00470, EC 4.1.3.42). Catalysed by 2-dehydro-3-deoxyphosphogluconate aldolase / (4S)-4-hydroxy-2-oxoglutarate aldolase: O1Q98_02290.
* N-Formylderivatives => Formate. N-Formyl-L-glutamate + H2O <=> Formate + L-Glutamate (R00525, EC 3.5.1.68). Catalysed by N-formylglutamate deformylase: hutG (O1Q98_06310).
* meso-Tartaric acid <=> 2-Hydroxy-3-oxosuccinate. meso-Tartaric acid + NAD+ <=> 2-Hydroxy-3-oxosuccinate + NADH + H+ (R02545, EC 1.1.1.93). Catalysed by tartrate dehydrogenase/decarboxylase / D-malate dehydrogenase: O1Q98_07455.
* (R,R)-Tartaric acid <=> 2-Hydroxy-3-oxosuccinate. (R,R)-Tartaric acid + NAD+ <=> 2-Hydroxy-3-oxosuccinate + NADH + H+ (R06180, EC 1.1.1.93). Catalysed by tartrate dehydrogenase/decarboxylase / D-malate dehydrogenase: O1Q98_07455.

Compounds on the reference map, across all species:
Oxygen; CO2; Ammonia; Pyruvate; Acetyl-CoA; L-Glutamate; 2-Oxoglutarate; Hydrogen peroxide; Acetate; Oxaloacetate; Glycine; Succinate; Glyoxylate; L-Aspartate; Formate; L-Glutamine; L-Serine; Succinyl-CoA; Propanoyl-CoA; Glycerone phosphate; Butanoyl-CoA; (S)-Malate; Citrate; Glycolate; Hydroxypyruvate; 3-Phospho-D-glycerate; Oxalate; D-Glycerate; Glycolaldehyde; Isocitrate; Oxalyl-CoA; Acetoacetyl-CoA; cis-Aconitate; meso-Tartaric acid; 2-Phospho-D-glycerate; (S)-Methylmalonyl-CoA; Formyl-CoA; Crotonoyl-CoA; Pentanoyl-CoA; (R,R)-Tartaric acid; Dihydroxyfumarate; 2-Phosphoglycolate; 4-Hydroxy-2-oxoglutarate; 2-Hydroxy-3-oxopropanoate; D-Ribulose 1,5-bisphosphate; (R)-Methylmalonyl-CoA; Ethylene glycol; Mesaconate; 3-Ethylmalate; 3-Oxalomalate; 3-Propylmalate; Formyl phosphate; 2-Hydroxy-3-oxoadipate; 2-Hydroxy-3-oxosuccinate; trans-2,3-Epoxysuccinate; (R)-3-Hydroxybutanoyl-CoA; L-threo-3-Methylaspartate; L-Malyl-CoA; Iminoaspartate; L-erythro-3-Methylmalyl-CoA; 2-Methylfumaryl-CoA; N-Formylderivatives; (2S)-Ethylmalonyl-CoA; (2S)-Methylsuccinyl-CoA; D-erythro-3-Hydroxyaspartate; (2R)-Ethylmalonyl-CoA; D-Ribulose 1-phosphate

The pathway described above: Glyoxylate and dicarboxylate metabolism - Dickeya lacustris
KEGG pathway dlc00630
Class: Metabolism > Carbohydrate metabolism

Modules complete in this genome:
* Glyoxylate cycle (M00012)
* Glycine cleavage system (M00621)

Related pathways:
* Glycolysis / Gluconeogenesis; Citrate cycle (TCA cycle); Pentose phosphate pathway; Ascorbate and aldarate metabolism; Fatty acid degradation; Purine metabolism; Alanine, aspartate and glutamate metabolism; Glycine, serine and threonine metabolism; Cysteine and methionine metabolism; Pyruvate metabolism; Carbon fixation by Calvin cycle; Vitamin B6 metabolism; Nitrogen metabolism
